(S)-allantoin degradation in Neolecta irregularis DAH-3

Class: Nitrogen metabolism. Proteins placed by automatic annotation (unreviewed entries).

Sub-pathway: allantoate from (S)-allantoin
Step 1 of 1: allantoinase (EC 3.5.2.5). Genes: NEOLI_003439 (A0A1U7LNS9)
  (S)-allantoin + H2O = allantoate + H(+) [RHEA:17029]
